AGORA2 Rudanella lutea DSM 19387: genome-scale metabolic model of Rudanella lutea DSM 19387 (version 2.01)
AGORA2 reconstructs the metabolism of human-associated microbes: drafts from KBase/ModelSEED refined with the DEMETER pipeline (Heinken et al. 2023, PMID 36658342).

The model has 1377 reactions, 1258 metabolites and 916 genes. Metabolites by compartment: cytosol 1096, extracellular space 81, periplasm 81.

Subsystems (reactions, genes):
- Glycerophospholipid metabolism: 155, 22
- Transport, periplasmatic: 150, 0
- Fatty acid synthesis: 142, 42
- Exchange/demand reaction: 95, 104
- Nucleotide interconversion: 65, 43
- Valine, leucine, and isoleucine metabolism: 37, 29
- Cell wall biosynthesis: 35, 24
- Arginine and proline metabolism: 31, 27
- Folate metabolism: 31, 29
- Lipopolysaccharide biosynthesis: 30, 21
- Glycolysis/gluconeogenesis: 26, 42
- Pentose phosphate pathway: 25, 31
- Citric acid cycle: 23, 25
- Starch and sucrose metabolism: 22, 17
- Methionine and cysteine metabolism: 20, 26
- Ubiquinone and other terpenoid-quinone biosynthesis: 20, 11
- Reactions with no subsystem: 20, 15
- Peptide metabolism: 18, 3
- Glycine, serine, alanine, and threonine metabolism: 18, 33
- Pentose and glucuronate interconversions: 17, 27
- Terpenoid backbone biosynthesis: 17, 9
- NAD metabolism: 16, 18
- Aminosugar metabolism: 15, 33
- Fructose and mannose metabolism: 15, 18
- Vitamin B6 metabolism: 14, 16
- Vitamin B2 metabolism: 14, 13
- Histidine metabolism: 14, 14
- Phenylalanine metabolism: 14, 20
- CoA synthesis: 13, 11
- Pyrimidine synthesis: 13, 15
- Pyruvate metabolism: 12, 20
- Vitamin B12 metabolism: 12, 12
- Tryptophan metabolism: 11, 19
- Purine synthesis: 11, 12
- Alanine and aspartate metabolism: 11, 19
- Pyrimidine catabolism: 11, 14
- Glutamate metabolism: 10, 12
- Heme synthesis: 10, 8
- Tyrosine metabolism: 9, 19
- Butanoate metabolism: 9, 11
- Fatty acid oxidation: 8, 11
- Urea cycle: 8, 8
- Lysine metabolism: 7, 9
- Purine catabolism: 7, 13
- Propanoate metabolism: 7, 13
- Biotin metabolism: 7, 7
- Inositol phosphate metabolism: 6, 15
- Glutathione metabolism: 6, 8
- Sulfur metabolism: 6, 15
- Galactose metabolism: 6, 13
- Nitrogen metabolism: 6, 4
- Plant polysaccharide degradation: 5, 6
- Thiamine metabolism: 5, 13
- Unassigned: 5, 5
- Beta-alanine metabolism: 4, 4
- Drug metabolism: 4, 0
- Cholesterol metabolism: 4, 4
- Ascorbate and aldarate metabolism: 3, 5
- Benzoate degradation: 3, 4
- Aminobenzoate degradation: 3, 3
- Glyoxylate and dicarboxylate metabolism: 3, 6
- Tetrahydrobiopterin metabolism: 3, 4
- Nucleotide salvage pathway: 3, 4
- Selenoamino acid metabolism: 3, 4
- ROS detoxification: 3, 9
- Methane metabolism: 2, 2
- Nucleotide sugar metabolism: 2, 5
- tRNA Charging: 2, 2
- Miscellaneous: 2, 6
- Others: 2, 3
- Transport, extracellular: 1, 0
- Squalene and cholesterol synthesis: 1, 2
- O-glycan degradation: 1, 2
- Naphthalene degradation: 1, 2
- Aminophosphonate metabolism: 1, 1
- Oxidative phosphorylation: 1, 1
- Vitamin A metabolism: 1, 4
- Carbon fixation in photosynthetic organisms: 1, 1
- Biosynthesis of siderophore group nonribosomal peptides: 1, 2
- Steroid metabolism: 1, 3
- Bile acid synthesis: 1, 4

Biomass reaction biomass385: 0.0030965 10-Formyltetrahydrofolate + 0.0030965 2-Demethylmenaquinone 8 + 0.0030965 5-Methyltetrahydrofolate + 0.0030965 acyl carrier protein + 0.025011 Peptidoglycan polymer (n subunits) + 0.0030965 Adenosylcobalamin + 0.42793 L-alanine + 0.0030965 S-Adenosyl-L-methionine + 0.2467 L-arginine + 0.20083 L-asparagine + 0.20083 L-aspartate + 40.1102 ATP + 0.0030965 calcium(2+) + 0.0030965 Chloride + 0.010648 cardiolipin (tetraoctadecanoyl, n-C18:0) + 0.010648 cardiolipin (14-methyl-hexadecanoyl, anteiso-C17) + 0.010648 cardiolipin (15-methyl-hexadecanoyl, iso-C17) + 0.0030965 Coenzyme A + 0.0030965 Co2+ + 0.025011 core oligosaccharide lipid A + 0.084104 CTP + 0.0030965 Cu2+ + 0.076146 L-cysteine + 0.014626 dATP + 0.017414 dCTP + 0.017414 dGTP + DNA replication + 0.02504 dTDP-L-rhamnose + 0.014626 dTTP + 0.0030965 Flavin adenine dinucleotide oxidized + 0.0030965 Fe2+ + 0.0030965 Fe3+ + 0.21909 L-glutamine + 0.21909 L-glutamate + 0.50987 Glycine + 0.0030965 Reduced glutathione + 0.13541 GTP + 35.5403 Water + 0.079264 L-histidine + 0.2418 L-isoleucine + 0.0030965 potassium + 0.02504 KDO(2)-lipid IV(A) with laurate + 0.37539 L-leucine + 0.28544 L-lysine + 0.1278 L-methionine + 0.0030965 magnesium + 0.0030965 Mn2+ + 0.0030965 Menaquinone 8 + 0.0030965 Nicotinamide adenine dinucleotide + 0.0030965 Nicotinamide adenine dinucleotide phosphate + 0.010648 phosphatidylethanolamine (dioctadecanoyl, n-C18:0) + 0.010648 Phosphatidylethanolamine (14-methyl-hexadecanoyl, anteiso-C17) + 0.010648 Phosphatidylethanolamine (15-methyl-hexadecanoyl, iso-C17) + 0.010648 Phosphatidylglycerol (dioctadecanoyl, n-C18:0) + 0.010648 Phosphatidylglycerol (14-methyl-hexadecanoyl, anteiso-C17) + 0.010648 Phosphatidylglycerol (15-methyl-hexadecanoyl, iso-C17) + 0.15452 L-phenylalanine + 0.0030965 Protoheme + 0.18435 L-proline + Protein biosynthesis + 0.0030965 Putrescine + 0.0030965 Pyridoxal 5-phosphate + 0.0030965 Ubiquinone-8 + 0.0030965 Riboflavin + RNA transcription + 0.17946 L-serine + 0.0030965 Siroheme + 0.0030965 sulfate + 0.0030965 Spermidine + 0.0030965 5,6,7,8-Tetrahydrofolate + 0.0030965 Thiamine diphosphate + 0.21107 L-threonine + 0.047202 L-tryptophan + 0.12068 L-tyrosine + 0.025011 Undecaprenyl diphosphate + 0.090832 UTP + 0.35223 L-valine + 0.0030965 Zinc => 0.025011 Peptidoglycan polymer (n-1 subunits) + 40 ADP + 0.0030965 apoprotein + Produced biomass + 0.0030965 Cobinamide + 0.0030965 5,6-Dimethylbenzimidazole + 40 proton + 39.9969 hydrogenphosphate + 0.4846 Diphosphate